NAD(+) biosynthesis in Zavarzinia compransoris

Class: Cofactor biosynthesis. Proteins placed by automatic annotation (unreviewed entries).

Sub-pathway: iminoaspartate from L-aspartate (oxidase route)
Step 1 of 1: L-aspartate oxidase (EC 1.4.3.16). Genes: DKG75_04040 (A0A317EEF8)
  L-aspartate + O2 = iminosuccinate + H2O2 [RHEA:25876]

Sub-pathway: quinolinate from iminoaspartate
Step 1 of 1: quinolinate synthase (EC 2.5.1.72). Genes: nadA (DKG75_04045, A0A317EBJ2)
  iminosuccinate + dihydroxyacetone phosphate = quinolinate + phosphate + 2 H2O + H(+) [RHEA:25888]

Sub-pathway: nicotinate D-ribonucleotide from quinolinate
Step 1 of 1: nicotinate-nucleotide diphosphorylase (carboxylating) (EC 2.4.2.19). Genes: nadC (DKG75_04035, A0A317ED82)
  nicotinate beta-D-ribonucleotide + CO2 + diphosphate = quinolinate + 5-phospho-alpha-D-ribose 1-diphosphate + 2 H(+) [RHEA:12733]

Sub-pathway: deamido-NAD(+) from nicotinate D-ribonucleotide
Step 1 of 1: nicotinate-nucleotide adenylyltransferase (EC 2.7.7.18). Genes: nadD (DKG75_06840, A0A317EAS6)
  nicotinate beta-D-ribonucleotide + ATP + H(+) = deamido-NAD(+) + diphosphate [RHEA:22860]

Sub-pathway: NAD(+) from deamido-NAD(+) (L-Gln route)
Step 1 of 1: NAD(+) synthase (glutamine-hydrolyzing) (EC 6.3.5.1). Genes: nadE (DKG75_03445, A0A317EE55)
  deamido-NAD(+) + L-glutamine + ATP + H2O = L-glutamate + AMP + diphosphate + NAD(+) + H(+) [RHEA:24384]
